UMP biosynthesis via de novo pathway in Bacillus salacetis

Class: Pyrimidine metabolism. Proteins placed by automatic annotation (unreviewed entries).

Sub-pathway: (S)-dihydroorotate from bicarbonate
Step 1 of 3: carbamoyl-phosphate synthase (glutamine-hydrolyzing) (EC 6.3.5.5); glutaminase (EC 3.5.1.2). Genes: carA (D3H55_05405, A0A3A1R3Q3)
  hydrogencarbonate + L-glutamine + 2 ATP + H2O = carbamoyl phosphate + L-glutamate + 2 ADP + phosphate + 2 H(+) [RHEA:18633]
  L-glutamine + H2O = L-glutamate + NH4(+) [RHEA:15889]
Step 1 of 3: carbamoyl-phosphate synthase (glutamine-hydrolyzing) (EC 6.3.5.5); carbamoyl-phosphate synthase (ammonia) (EC 6.3.4.16). Genes: carB (D3H55_05410, A0A3A1R2R6)
  hydrogencarbonate + L-glutamine + 2 ATP + H2O = carbamoyl phosphate + L-glutamate + 2 ADP + phosphate + 2 H(+) [RHEA:18633]
  hydrogencarbonate + NH4(+) + 2 ATP = carbamoyl phosphate + 2 ADP + phosphate + 2 H(+) [RHEA:18029]
Step 2 of 3: aspartate carbamoyltransferase (EC 2.1.3.2). Genes: pyrB (D3H55_05395, A0A3A1R2Q4)
  carbamoyl phosphate + L-aspartate = N-carbamoyl-L-aspartate + phosphate + H(+) [RHEA:20013]
Step 3 of 3: dihydroorotase (EC 3.5.2.3). Genes: pyrC (D3H55_05400, A0A3A1R4H6)
  (S)-dihydroorotate + H2O = N-carbamoyl-L-aspartate + H(+) [RHEA:24296]

Sub-pathway: orotate from (S)-dihydroorotate (NAD(+) route)
Step 1 of 1: dihydroorotate dehydrogenase (NAD(+)) (EC 1.3.1.14). Genes: pyrD (D3H55_05420, A0A3A1R7T2)
  (S)-dihydroorotate + NAD(+) = orotate + NADH + H(+) [RHEA:13513]
  (S)-dihydroorotate + A = orotate + AH2 [RHEA:18073]

Sub-pathway: UMP from orotate
Step 1 of 2: orotate phosphoribosyltransferase (EC 2.4.2.10). Genes: pyrE (D3H55_05430, A0A3A1R971)
  orotidine 5'-phosphate + diphosphate = orotate + 5-phospho-alpha-D-ribose 1-diphosphate [RHEA:10380]
Step 2 of 2: orotidine-5'-phosphate decarboxylase (EC 4.1.1.23). Genes: pyrF (D3H55_05425, A0A3A1R650)
  orotidine 5'-phosphate + H(+) = UMP + CO2 [RHEA:11596]

Not placed at a step:
Other members. Genes: pyrK (D3H55_05415, A0A3A1R340)
